L-glutamate degradation via mesaconate pathway in Cloacibacillus porcorum

Class: Amino-acid degradation. Proteins placed by automatic annotation (unreviewed entries).

Sub-pathway: acetate and pyruvate from L-glutamate
Step 2 of 4: methylaspartate ammonia-lyase (EC 4.3.1.2). Genes: BED41_14050 (A0A1B2I831)
  (2S,3S)-3-methyl-L-aspartate = mesaconate + NH4(+) [RHEA:12829]
